Pentose phosphate pathway in Bordetella genomosp. 2

Class: Carbohydrate degradation. Proteins placed by automatic annotation (unreviewed entries).

Sub-pathway: D-ribose 5-phosphate from D-ribulose 5-phosphate (non-oxidative stage)
Step 1 of 1: ribose-5-phosphate isomerase (EC 5.3.1.6). Genes: rpiA (CAL24_07215, A0A261W295)
  aldehydo-D-ribose 5-phosphate = D-ribulose 5-phosphate [RHEA:14657]

Sub-pathway: D-glyceraldehyde 3-phosphate and beta-D-fructose 6-phosphate from D-ribose 5-phosphate and D-xylulose 5-phosphate (non-oxidative stage)
Step 2 of 3: transaldolase (EC 2.2.1.2). Genes: tal (CAL24_16650, A0A261VSB0)
  D-sedoheptulose 7-phosphate + D-glyceraldehyde 3-phosphate = D-erythrose 4-phosphate + beta-D-fructose 6-phosphate [RHEA:17053]
